FMN biosynthesis in Pedobacter hiemivivus

Class: Cofactor biosynthesis. Proteins placed by automatic annotation (unreviewed entries).

Sub-pathway: FMN from riboflavin (ATP route)
Step 1 of 1: riboflavin kinase (EC 2.7.1.26); FAD synthase (EC 2.7.7.2). Genes: EZ444_26820 (A0A4U1GT09)
  riboflavin + ATP = FMN + ADP + H(+) [RHEA:14357]
  FMN + ATP + H(+) = FAD + diphosphate [RHEA:17237]
